# Dioxin degradation - Rhodococcus globerulus
KEGG pathway rgo00621
Organism: Rhodococcus globerulus (Prokaryotes > Bacteria > Actinomycetota > Rhodococcus)
Genes are placed on KEGG's reference pathway by orthology. The organism may not use every step.
Class: Metabolism > Xenobiotics biodegradation and metabolism

Reactions:
* 2-Hydroxy-2,4-pentadienoate => 4-Hydroxy-2-oxopentanoate. 2-Hydroxy-2,4-pentadienoate + H2O <=> 4-Hydroxy-2-oxopentanoate (R02601, EC 4.2.1.80). Catalysed by 2-keto-4-pentenoate hydratase: KYT97_14735.
* 4-Hydroxy-2-oxopentanoate => Pyruvate + Acetaldehyde. Acetaldehyde + Pyruvate <=> 4-Hydroxy-2-oxopentanoate (R00750, EC 4.1.3.39). Catalysed by 4-hydroxy 2-oxovalerate aldolase: dmpG (KYT97_14725), dmpG (KYT97_23115).
* Acetaldehyde => Acetyl-CoA. Acetaldehyde + CoA + NAD+ <=> Acetyl-CoA + NADH + H+ (R00228, EC 1.2.1.10). Catalysed by acetaldehyde dehydrogenase: KYT97_14730, KYT97_23110.
* gamma-Oxalocrotonate => 2-Hydroxy-2,4-pentadienoate. gamma-Oxalocrotonate <=> 2-Hydroxy-2,4-pentadienoate + CO2 (R02602, EC 4.1.1.77). Catalysed by 2-oxo-3-hexenedioate decarboxylase: KYT97_21980.
